Organism: Dorea phocaeensis. Proteins placed by automatic annotation (unreviewed entries).

Sub-pathway: D-fructose 6-phosphate from N-acetylneuraminate
Step 5 of 5: glucosamine-6-phosphate deaminase (EC 3.5.99.6). Genes: nagB (G5A66_09830, A0A850HMT7)
  alpha-D-glucosamine 6-phosphate + H2O = beta-D-fructose 6-phosphate + NH4(+) [RHEA:12172]

Pathway: N-acetylneuraminate degradation (amino-sugar metabolism) in Dorea phocaeensis.
